Organism: Gracilibacillus halophilus YIM-C55.5. Proteins placed by automatic annotation (unreviewed entries).

Member: coproporphyrinogen III oxidase (coproporphyrin-forming) (EC 1.3.3.15). Genes: J416_15387 (N4WHD5)
  coproporphyrinogen III + 3 O2 = coproporphyrin III + 3 H2O2 [RHEA:43436]
Member: coproporphyrin ferrochelatase (EC 4.99.1.9). Genes: cpfC (J416_15382, N4WQW3)
  Fe-coproporphyrin III + 2 H(+) = coproporphyrin III + Fe(2+) [RHEA:49572]

Pathway: protoheme biosynthesis (porphyrin-containing compound metabolism) in Gracilibacillus halophilus YIM-C55.5.
